Protein homeostasis > autophagy > phagophore expansion > ATG8-phosphatidylethanolamine conjugation system > ATG8-maturation peptidase (ATG4)
Selaginella moellendorffii, MapMan bin assignment (PLAZA 5.0)

Identifier: 19.3.3.4.2
Parent bin: Protein homeostasis > autophagy > phagophore expansion > ATG8-phosphatidylethanolamine conjugation system

Genes assigned to this bin (1):
- SMO145G0104
